Chloroalkane and chloroalkene degradation - Hominenteromicrobium mulieris
KEGG pathway hmb00625
Organism: Hominenteromicrobium mulieris (Prokaryotes > Bacteria > Clostridia > Hominenteromicrobium)
The steps and any description are KEGG's general ones. This genome's genes are matched to them by orthology.
Only part of this genome's gene assignments is listed here.
Class: Metabolism > Xenobiotics biodegradation and metabolism

Reactions
* Chloroacetic acid => Glycolate. Chloroacetic acid + H2O <=> Glycolate + Hydrochloric acid (R05287, EC 3.8.1.2). Catalysed by 2-haloacid dehalogenase: ACI0CA_06990.
